Beta-alanine biosynthesis in Acanthamoeba castellanii str. Neff

Class: Amino-acid biosynthesis. Proteins placed by automatic annotation (unreviewed entries).

Other members. Genes: ACA1_192070 (L8GNB8)
